MapMan bin: Protein biosynthesis > organelle machinery > mitochondrial ribosome > small ribosomal subunit proteome > component mtRPS16
Species: Brassica oleracea
Database: MapMan bin assignment (PLAZA 5.0)
Identifier: 17.7.1.2.14
Parent bin: Protein biosynthesis > organelle machinery > mitochondrial ribosome > small ribosomal subunit proteome

Genes assigned to this bin (2):
- BolC2t07606H
- BolC1t00406H
